Organism: Ceratophyllum demersum
Source: MapMan bin assignment (PLAZA 5.0)

FCP families (21):
CDE10G0448, CDE04G0478, CDE04G2396, CDE08G1585, CDE07G0833, CDE02G0131, CDE04G3564, CDE07G0830, CDE02G4322, CDE06G2110, CDE04G1083, CDE06G2162, CDE03G0385, CDE02G4678, CDE10G0367, CDE07G1093, CDE05G1086, CDE07G1347, CDE04G1969, CDE08G1137, CDE01G0026

Subgroup 2 (2):
CDE04G0512, CDE12G0960

MapMan bin: Protein modification > phosphorylation > protein aspartate phosphatase superfamily
Identifier: 18.4.26
Parent bin: Protein modification > phosphorylation
Child terms with annotated genes: Protein modification > phosphorylation > protein aspartate phosphatase superfamily > FCP phosphatase families (21); Protein modification > phosphorylation > protein aspartate phosphatase superfamily > phosphatase (EYA) (2)
